One subsystem of EMBL GEMs Micromonospora purpureochromogenes DSM 43821, a genome-scale metabolic model of Micromonospora purpureochromogenes DSM 43821: 51 reactions and 1 gene.
The model file names no subsystems; reactions are grouped by the subsystem or pathway that their identifiers have in BiGG, VMH, KEGG or MetaCyc, so a group may be only a fragment of its pathway.

reaction | equation | compartment | EC | gene rule | PMID
23cAMP transport via diffusion (extracellular to periplasm) | 2',3'-Cyclic AMP [extracellular space] ⇌ 2',3'-Cyclic AMP [periplasm] | several | - | - | -
23cCMP transport via diffusion (extracellular to periplasm) | 2',3'-Cyclic CMP [extracellular space] ⇌ 2',3'-Cyclic CMP [periplasm] | several | - | - | -
23cGMP transport via diffusion (extracellular to periplasm) | 2',3'-Cyclic GMP [extracellular space] ⇌ 2',3'-Cyclic GMP [periplasm] | several | - | - | -
23cUMP transport via diffusion (extracellular to periplasm) | 2',3'-Cyclic UMP [extracellular space] ⇌ 2',3'-Cyclic UMP [periplasm] | several | - | - | -
Agmatine transport via diffusion (extracellular to periplasm) | Agmatine [extracellular space] ⇌ Agmatine [periplasm] | several | - | - | -
D-alanyl-D-alanine (DalaDala) transport via diffusion (extracellular to periplasm) | D-Alanyl-D-alanine [extracellular space] ⇌ D-Alanyl-D-alanine [periplasm] | several | - | - | -
AMP transport via diffusion (extracellular to periplasm) | AMP [extracellular space] ⇌ AMP [periplasm] | several | - | - | -
GlcNAc-anhMurNAc transport via diffusion (extracellular to periplasm) | N-Acetyl-D-glucosamine(anhydrous)N-Acetylmuramic acid [extracellular space] ⇌ N-Acetyl-D-glucosamine(anhydrous)N-Acetylmuramic acid [periplasm] | several | - | - | -
Arsenite transport via diffusion (extracellular to periplasm) | Arsenite [extracellular space] ⇌ Arsenite [periplasm] | several | - | - | -
L-aspartate transport via diffusion (extracellular to periplasm) | L-Aspartate [extracellular space] ⇌ L-Aspartate [periplasm] | several | - | - | -
Butanesulfonate transport via diffusion (extracellular to periplasm) | Butanesulfonate [extracellular space] ⇌ Butanesulfonate [periplasm] | several | - | - | -
Calcium (Ca+2) transport via diffusion (extracellular to periplasm) | Calcium [extracellular space] ⇌ Calcium [periplasm] | several | 3.6.3.8 | - | -
Cellobiose transport transport via diffusion extracellular to periplasm | Cellobiose [extracellular space] ⇌ Cellobiose [periplasm] | several | - | WP_088962079.1 | -
Cellobiose transport via permease | Cellobiose [periplasm] → Cellobiose [cytosol] | several | - | - | -
CMP transport via diffusion (extracellular to periplasm) | CMP [extracellular space] ⇌ CMP [periplasm] | several | - | - | -
Cobalt (Co+2) transport via diffusion (extracellular to periplasm) | Co2+ [extracellular space] ⇌ Co2+ [periplasm] | several | - | - | -
Copper (Cu+2) transport via diffusion (extracellular to periplasm) | Cu2+ [extracellular space] ⇌ Cu2+ [periplasm] | several | - | - | -
DAMP transport via diffusion (extracellular to periplasm) | DAMP [extracellular space] ⇌ DAMP [periplasm] | several | - | - | -
D-arabinose transport via diffusion (extracellular to periplasm) | D Arabinose [extracellular space] ⇌ D Arabinose [periplasm] | several | - | WP_088962079.1 | -
Decanoate transport via diffusion (extracellular to periplasm) | Decanoate (n-C10:0) [extracellular space] ⇌ Decanoate (n-C10:0) [periplasm] | several | - | - | -
DCMP transport via diffusion (extracellular to periplasm) | DCMP [extracellular space] ⇌ DCMP [periplasm] | several | - | - | -
DGMP transport via diffusion (extracellular to periplasm) | DGMP [extracellular space] ⇌ DGMP [periplasm] | several | - | - | -
Deoxyguanosine transport via diffusion (extracellular to periplasm) | Deoxyguanosine [extracellular space] ⇌ Deoxyguanosine [periplasm] | several | - | - | -
DTMP transport via diffusion (extracellular to periplasm) | DTMP [extracellular space] ⇌ DTMP [periplasm] | several | - | - | -
Ethanesulfonate transport via diffusion (extracellular to periplasm) | Ethanesulfonate [extracellular space] ⇌ Ethanesulfonate [periplasm] | several | - | - | -
D-fructose transport via diffusion (extracellular to periplasm) | D-Fructose [extracellular space] ⇌ D-Fructose [periplasm] | several | - | - | -
L-glutamine transport via diffusion (extracellular to periplasm) | L-Glutamine [extracellular space] ⇌ L-Glutamine [periplasm] | several | - | - | -
Glycerol-2-phosphate transport via diffusion (extracellular to periplasm) | Glycerol 2-phosphate [extracellular space] ⇌ Glycerol 2-phosphate [periplasm] | several | - | - | -
GMP transport via diffusion (extracellular to periplasm) | GMP [extracellular space] ⇌ GMP [periplasm] | several | - | - | -
Guanosine transport via diffusion (extracellular to periplasm) | Guanosine [extracellular space] ⇌ Guanosine [periplasm] | several | - | - | -
H2O transport via diffusion (extracellular to periplasm) | H2O [extracellular space] ⇌ H2O [periplasm] | several | - | none (spontaneous) | -
H2s transport via diffusion (extracellular to periplasm) | Hydrogen sulfide [extracellular space] ⇌ Hydrogen sulfide [periplasm] | several | - | - | -
L-isoleucine transport via diffusion (extracellular to periplasm) | L-Isoleucine [extracellular space] ⇌ L-Isoleucine [periplasm] | several | - | - | -
IMP transport via diffusion (extracellular to periplasm) | IMP [extracellular space] ⇌ IMP [periplasm] | several | - | - | -
Isethionate transport via diffusion (extracellular to periplasm) | Isethionic acid [extracellular space] ⇌ Isethionic acid [periplasm] | several | - | - | -
Methanesulfonate transport via diffusion (extracellular to periplasm) | Methanesulfonate [extracellular space] ⇌ Methanesulfonate [periplasm] | several | - | - | -
Ammonia transport via diffusion (extracellular to periplasm) | Ammonium [extracellular space] ⇌ Ammonium [periplasm] | several | - | none (spontaneous) | -
Nitrite transport via diffusion (extracellular to periplasm) | Nitrite [extracellular space] ⇌ Nitrite [periplasm] | several | - | - | -
Octanoate transport via diffusion (extracellular to periplasm) | Octanoate (n-C8:0) [extracellular space] ⇌ Octanoate (n-C8:0) [periplasm] | several | - | - | -
Propionate transport via diffusion | Propionate (n-C3:0) [extracellular space] ⇌ Propionate (n-C3:0) [periplasm] | several | - | - | -
Putrescine transport via diffusion (extracellular to periplasm) | Putrescine [extracellular space] ⇌ Putrescine [periplasm] | several | - | - | -
Raffinose transport transport via diffusion extracellular to periplasm | Raffinose [extracellular space] ⇌ Raffinose [periplasm] | several | - | WP_088962079.1 | -
Ribose transport via diffusion (extracellular to periplasm) | D-Ribose [extracellular space] ⇌ D-Ribose [periplasm] | several | - | - | -
Salicin transport transport via diffusion extracellular to periplasm | Salicin [extracellular space] ⇌ Salicin [periplasm] | several | - | WP_088962079.1 | -
Sulfate transport via diffusion (extracellular to periplasm) | Sulfate [extracellular space] ⇌ Sulfate [periplasm] | several | - | - | -
Sulfoaceate transport via diffusion (extracellular to periplasm) | Sulfoacetate [extracellular space] ⇌ Sulfoacetate [periplasm] | several | - | - | -
D-tartrate transport via diffusion (extracellular to periplasm) | D-tartrate [extracellular space] ⇌ D-tartrate [periplasm] | several | - | - | -
Taurine transport via diffusion (extracellular to periplasm) | Taurine [extracellular space] ⇌ Taurine [periplasm] | several | - | - | -
UMP transport via diffusion (extracellular to periplasm) | UMP [extracellular space] ⇌ UMP [periplasm] | several | - | - | -
XMP transport via diffusion (extracellular to periplasm) | Xanthosine 5'-phosphate [extracellular space] ⇌ Xanthosine 5'-phosphate [periplasm] | several | - | - | -
Xanthosine transport via diffusion (extracellular to periplasm) | Xanthosine [extracellular space] ⇌ Xanthosine [periplasm] | several | - | - | -

Subsystem: Transport, Outer Membrane Porin